Protoheme biosynthesis in Bordetella genomosp. 8

Class: Porphyrin-containing compound metabolism. Proteins placed by automatic annotation (unreviewed entries).

Sub-pathway: protoheme from protoporphyrin-IX
Step 1 of 1: protoporphyrin ferrochelatase (EC 4.98.1.1); coproporphyrin ferrochelatase (EC 4.99.1.9). Genes: hemH (CAL12_06225, A0A1W6YHF2)
  heme b + 2 H(+) = protoporphyrin IX + Fe(2+) [RHEA:22584]
  Fe-coproporphyrin III + 2 H(+) = coproporphyrin III + Fe(2+) [RHEA:49572]

Not placed at a step:
Other members. Genes: CAL12_09535 (A0A1W6YJ32)
